Hexose metabolism in Bacteroides salyersiae CL02T12C01

Class: Carbohydrate metabolism. Proteins placed by automatic annotation (unreviewed entries).

Member: aldose 1-epimerase (EC 5.1.3.3). Genes: HMPREF1071_02941 (I8YD47), HMPREF1071_02475 (I8YGV7), HMPREF1071_01865 (I8YRC8), HMPREF1071_01251 (I8YYJ6), HMPREF1071_02000 (I9HWJ4), HMPREF1071_02471 (I9T0V1)
  alpha-D-glucose = beta-D-glucose [RHEA:10264]
